EMBL GEMs Xanthomonas sacchari R1: Vitamins and Cofactor Biosynthesis
Organism: Xanthomonas sacchari R1
6 reactions and 4 genes.
The model file names no subsystems; reactions are grouped by the subsystem or pathway that their identifiers have in BiGG, VMH, KEGG or MetaCyc, so a group may be only a fragment of its pathway.

- CoA + H2O → 2 H+ + Pantetheine 4'-phosphate + Adenosine 3',5'-bisphosphate in the cytosol. Acyl Carrier Protein Synthase (EC 3.6.1.-), encoded by WP_017913753.1.
- 4-Amino-5-hydroxymethyl-2-methylpyrimidine + CTP → 4-Amino-2-methyl-5-phosphomethylpyrimidine + CDP + H+ in the cytosol. Hydroxymethylpyrimidine kinase (CTP), encoded by WP_043091875.1.
- 4-Amino-5-hydroxymethyl-2-methylpyrimidine + UTP → 4-Amino-2-methyl-5-phosphomethylpyrimidine + H+ + UDP in the cytosol. Hydroxymethylpyrimidine kinase (UTP), encoded by WP_043091875.1.
- 4-Amino-5-hydroxymethyl-2-methylpyrimidine + GTP → 4-Amino-2-methyl-5-phosphomethylpyrimidine + GDP + H+ in the cytosol. Hydroxymethylpyrimidine kinase (GTP), encoded by WP_043091875.1.
- 2-C-methyl-D-erythritol 2,4-cyclodiphosphate + H+ + Ferredoxin (reduced form 4:2) → 1-hydroxy-2-methyl-2-(E)-butenyl 4-diphosphate + H2O + Ferredoxin (oxidized form 4:2) in the cytosol. 2C-methyl-D-erythritol 2,4 cyclodiphosphate dehydratase, encoded by WP_043091895.1.
- D-4'-Phosphopantothenate + CTP + L-Cysteine → N-((R)-4-Phosphopantothenoyl)-L-cysteine + CDP + H+ + Phosphate in the cytosol. Phosphopantothenate-cysteine ligase (EC 6.3.2.5), encoded by WP_052250864.1.